MapMan bin: RNA processing > pre-mRNA splicing > U2-type-intron-specific major spliceosome > U1 small nuclear ribonucleoprotein particle (snRNP) > accessory protein activities > pre-mRNA-processing protein (PRP40C)
Species: Tarenaya hassleriana
Database: MapMan bin assignment (PLAZA 5.0)
Identifier: 16.2.1.1.5.5
Parent bin: RNA processing > pre-mRNA splicing > U2-type-intron-specific major spliceosome > U1 small nuclear ribonucleoprotein particle (snRNP) > accessory protein activities

Genes assigned to this bin (1):
- THA.LOC104815213
